EMBL GEMs Clostridium acetireducens DSM 10703: Membrane Lipid Metabolism
Organism: Clostridium acetireducens DSM 10703
35 reactions and 12 genes.
The model file names no subsystems; reactions are grouped by the subsystem or pathway that their identifiers have in BiGG, VMH, KEGG or MetaCyc, so a group may be only a fragment of its pathway.

1. Acetyl-CoA C-acetyltransferase (ACACT1r), EC 2.3.1.9
   2 Acetyl-CoA <=> Acetoacetyl-CoA + CoA  (cytosol)
   Genes: WP_070110231.1

2. 3-hydroxyacyl-CoA dehydrogenase (acetoacetyl-CoA) (HACD1), EC 1.1.1.35
   Acetoacetyl-CoA + H+ + NADH <=> (S)-3-Hydroxybutanoyl-CoA + NAD+  (cytosol)
   Genes: WP_070110144.1

3. 3-hydroxyacyl-CoA dehydratase (3-hydroxybutanoyl-CoA) (ECOAH1), EC 4.2.1.55
   (S)-3-Hydroxybutanoyl-CoA <=> Crotonoyl-CoA + H2O  (cytosol)
   Genes: WP_070110057.1

4. 3-hydroxyacyl-CoA dehydrogenase (acetoacetyl-CoA) (HACD1i), EC 1.1.1.35
   (S)-3-Hydroxybutanoyl-CoA + NAD+ => Acetoacetyl-CoA + H+ + NADH  (cytosol)
   Genes: WP_084027576.1

5. Acetyl-CoA C-acyltransferase (butanoyl-CoA) (r) (ACACT2r), EC 2.3.1.9
   Acetyl-CoA + Butanoyl-CoA <=> 3-Oxohexanoyl-CoA + CoA  (cytosol)
   Genes: WP_070110231.1

6. 3-hydroxyacyl-CoA dehydrogenase (3-oxohexanoyl-CoA) (HACD2), EC 1.1.1.35
   3-Oxohexanoyl-CoA + H+ + NADH <=> (S)-3-Hydroxyhexanoyl-CoA + NAD+  (cytosol)
   Genes: WP_070110144.1

7. 3-hydroxyacyl-CoA dehydratase (3-hydroxyhexanoyl-CoA) (ECOAH2), EC 4.2.1.74
   (S)-3-Hydroxyhexanoyl-CoA <=> H2O + Trans-Hex-2-enoyl-CoA  (cytosol)
   Genes: WP_070110057.1

8. 3-hydroxyacyl-CoA dehydrogenase (3-oxohexanoyl-CoA) (HACD2i), EC 1.1.1.35
   (S)-3-Hydroxyhexanoyl-CoA + NAD+ => 3-Oxohexanoyl-CoA + H+ + NADH  (cytosol)
   Genes: WP_084027576.1

9. Acetyl-CoA C-acyltransferase (hexanoyl-CoA) (r) (ACACT3r), EC 2.3.1.9
   Acetyl-CoA + Hexanoyl-CoA (n-C6:0CoA) <=> 3-Oxooctanoyl-CoA + CoA  (cytosol)

10. 3-hydroxyacyl-CoA dehydrogenase (3-oxooctanoyl-CoA) (HACD3), EC 1.1.1.35
   3-Oxooctanoyl-CoA + H+ + NADH <=> (S)-3-Hydroxyoctanoyl-CoA + NAD+  (cytosol)
   Genes: WP_070110144.1

11. 3-hydroxyacyl-CoA dehydratase (3-hydroxyoctanoyl-CoA) (ECOAH3), EC 4.2.1.74
   (S)-3-Hydroxyoctanoyl-CoA <=> H2O + Trans-Oct-2-enoyl-CoA  (cytosol)
   Genes: WP_070110057.1

12. Acyl-CoA dehydrogenase (octanoyl-CoA) (ACOAD3f), EC 1.3.99.3
   FAD + Octanoyl-CoA (n-C8:0CoA) <=> FADH2 + Trans-Oct-2-enoyl-CoA  (cytosol)

13. 3-hydroxyacyl-CoA dehydrogenase (3-oxooctanoyl-CoA) (HACD3i), EC 1.1.1.35
   (S)-3-Hydroxyoctanoyl-CoA + NAD+ => 3-Oxooctanoyl-CoA + H+ + NADH  (cytosol)
   Genes: WP_084027576.1

14. Acetyl-CoA carboxylase (ACCOAC), EC 6.4.1.2
   Acetyl-CoA + ATP + Bicarbonate => ADP + H+ + Malonyl-CoA + Phosphate  (cytosol)
   Genes: WP_070109898.1 and WP_070109899.1 and WP_070109901.1 and WP_070109913.1

15. Malonyl-CoA-ACP transacylase (MCOATA), EC 2.3.1.86
   Acyl carrier protein + Malonyl-CoA <=> CoA + Malonyl-[acyl-carrier protein]  (cytosol)
   Genes: WP_070109904.1 and WP_084027497.1

16. Beta-ketoacyl-ACP synthase (KAS14), EC 2.3.1.86
   Acetyl-ACP + H+ + Malonyl-[acyl-carrier protein] => Acyl carrier protein + Acetoacetyl-ACP + CO2  (cytosol)
   Genes: WP_070109902.1

17. Acetyl-CoA ACP transacylase (ACOATA), EC 2.3.1.86
   Acyl carrier protein + Acetyl-CoA <=> Acetyl-ACP + CoA  (cytosol)
   Genes: WP_070109907.1 and WP_084027497.1

18. Beta-ketoacyl-ACP synthase (2) (KAS15), EC 2.3.1.180
   Acetyl-CoA + H+ + Malonyl-[acyl-carrier protein] => Acetoacetyl-ACP + CO2 + CoA  (cytosol)
   Genes: WP_070109907.1

19. 3-cis-2-trans-enoyl-CoA isomerase (CTECOAI6), EC 5.3.3.8
   Tetradecenoyl-CoA (n-C14:1CoA) <=> Trans-Tetradec-2-enoyl-CoA  (cytosol)
   Genes: WP_070110057.1 or WP_084027576.1

20. 3-hydroxyacyl-CoA dehydratase (3-hydroxytetradecanoyl-CoA) (ECOAH6), EC 4.2.1.74
   (S)-3-Hydroxytetradecanoyl-CoA <=> H2O + Trans-Tetradec-2-enoyl-CoA  (cytosol)
   Genes: WP_070110057.1

21. 3-cis-2-trans-enoyl-CoA isomerase (CTECOAI7), EC 5.3.3.8
   Hexadecenoyl-CoA (n-C16:1CoA) <=> Trans-Hexadec-2-enoyl-CoA  (cytosol)
   Genes: WP_070110057.1 or WP_084027576.1

22. 3-hydroxyacyl-CoA dehydratase (3-hydroxyhexadecanoyl-CoA) (ECOAH7), EC 4.2.1.74
   (S)-3-Hydroxyhexadecanoyl-CoA <=> H2O + Trans-Hexadec-2-enoyl-CoA  (cytosol)
   Genes: WP_070110057.1

23. 3-cis-2-trans-enoyl-CoA isomerase (CTECOAI8), EC 5.3.3.8
   Octadecenoyl-CoA (n-C18:1CoA) <=> Trans-Octadec-2-enoyl-CoA  (cytosol)
   Genes: WP_070110057.1 or WP_084027576.1

24. 3-hydroxyacyl-CoA dehydratase (3-hydroxyoctadecanoyl-CoA) (ECOAH8), EC 4.2.1.134
   (S)-3-Hydroxyoctadecanoyl-CoA <=> H2O + Trans-Octadec-2-enoyl-CoA  (cytosol)
   Genes: WP_070110057.1

25. 3-hydroxyacyl-CoA dehydratase (3-hydroxydecanoyl-CoA) (ECOAH4), EC 4.2.1.74
   (S)-3-Hydroxydecanoyl-CoA <=> Trans-Dec-2-enoyl-CoA + H2O  (cytosol)
   Genes: WP_070110057.1

26. 3-hydroxyacyl-CoA dehydrogenase (3-oxodecanoyl-CoA) (HACD4), EC 1.1.1.35
   3-Oxodecanoyl-CoA + H+ + NADH <=> (S)-3-Hydroxydecanoyl-CoA + NAD+  (cytosol)
   Genes: WP_070110144.1

27. 3-hydroxyacyl-CoA dehydrogenase (3-oxodecanoyl-CoA) (HACD4i), EC 1.1.1.35
   (S)-3-Hydroxydecanoyl-CoA + NAD+ => 3-Oxodecanoyl-CoA + H+ + NADH  (cytosol)
   Genes: WP_084027576.1

28. 3-hydroxyacyl-CoA dehydrogenase (3-oxododecanoyl-CoA) (HACD5), EC 1.1.1.35
   3-Oxododecanoyl-CoA + H+ + NADH <=> (S)-3-Hydroxydodecanoyl-CoA + NAD+  (cytosol)
   Genes: WP_070110144.1

29. 3-hydroxyacyl-CoA dehydrogenase (3-oxododecanoyl-CoA) (HACD5i), EC 1.1.1.35
   (S)-3-Hydroxydodecanoyl-CoA + NAD+ => 3-Oxododecanoyl-CoA + H+ + NADH  (cytosol)
   Genes: WP_084027576.1

30. 3-hydroxyacyl-CoA dehydrogenase (3-oxotetradecanoyl-CoA) (HACD6), EC 1.1.1.35
   3-Oxotetradecanoyl-CoA + H+ + NADH <=> (S)-3-Hydroxytetradecanoyl-CoA + NAD+  (cytosol)
   Genes: WP_070110144.1

31. 3-hydroxyacyl-CoA dehydrogenase (3-oxotetradecanoyl-CoA) (HACD6i), EC 1.1.1.35
   (S)-3-Hydroxytetradecanoyl-CoA + NAD+ => 3-Oxotetradecanoyl-CoA + H+ + NADH  (cytosol)
   Genes: WP_084027576.1

32. 3-hydroxyacyl-CoA dehydrogenase (3-oxohexadecanoyl-CoA) (HACD7), EC 1.1.1.35
   3-Oxohexadecanoyl-CoA + H+ + NADH <=> (S)-3-Hydroxyhexadecanoyl-CoA + NAD+  (cytosol)
   Genes: WP_070110144.1

33. 3-hydroxyacyl-CoA dehydrogenase (3-oxohexadecanoyl-CoA) (HACD7i), EC 1.1.1.35
   (S)-3-Hydroxyhexadecanoyl-CoA + NAD+ => 3-Oxohexadecanoyl-CoA + H+ + NADH  (cytosol)
   Genes: WP_084027576.1

34. 3-hydroxyacyl-CoA dehydrogenase (3-oxooctadecanoyl-CoA), peroxisomal (HACD8), EC 1.1.1.35
   3-Oxooctadecanoyl-CoA + H+ + NADH <=> (S)-3-Hydroxyoctadecanoyl-CoA + NAD+  (cytosol)
   Genes: WP_070110144.1

35. 3-hydroxyacyl-CoA dehydrogenase (3-oxooctadecanoyl-CoA) (HACD8i), EC 1.1.1.35
   (S)-3-Hydroxyoctadecanoyl-CoA + NAD+ => 3-Oxooctadecanoyl-CoA + H+ + NADH  (cytosol)
   Genes: WP_084027576.1